Organism: Suttonella ornithocola. Proteins placed by automatic annotation (unreviewed entries).

Member: N-acetylmuramic acid 6-phosphate etherase (EC 4.2.1.126). Genes: murQ (NCTC13337_01759, A0A380MUF3)
  N-acetyl-D-muramate 6-phosphate + H2O = N-acetyl-D-glucosamine 6-phosphate + (R)-lactate [RHEA:26410]

Pathway: N-acetylmuramate degradation (amino-sugar metabolism) in Suttonella ornithocola.
